Biotin metabolism - Microlunatus sp. Gsoil 973
KEGG pathway micg00780
Organism: Microlunatus sp. Gsoil 973 (Prokaryotes > Bacteria > Actinomycetota > Microlunatus)
Derived from the reference map by orthology, which does not show that the pathway is active here.
Class: Metabolism > Metabolism of cofactors and vitamins

Biotin (vitamin H or vitamin B7) is the essential cofactor of biotin-dependent carboxylases, such as pyruvate carboxylase and acetyl-CoA carboxylase. Mammals cannot synthesize biotin, while in bacteria, fungi, and plants it is synthesized from pimelate thioester through different pathways. In E. coli and many organisms, pimelate thioester is derived from malonyl-ACP. The pathway starts with the methylation to malonyl-ACP methyl ester, followed by the fatty acid chain elongation cycle to form pimeloyl-ACP methyl ester, which is then demethylated to form pimeloyl-ACP. Pimeloyl-ACP is converted to biotin through the final four steps in the biotin bicyclic ring assembly, which are conserved among biotin-producing organisms. In B. subtilis, biotin is derived from pimeloyl-ACP formed by oxidative cleavage of long-chain acyl-ACPs. Some bacteria synthesize biotin from pimeloyl-CoA derived from pimelate. Biotin is covalently attached to biotin-dependent carboxylase by biotin protein ligase, also known as holocarboxylase synthase in mammals, to form an active holocarboxylase. After degradation of the biotinylated carboxylase into biocytin, it is further degraded by biotinidase to release free biotin, which is recycled in holocarboxylase synthesis. Biotin is catabolized by beta-oxidation of the valeric acid side chain or oxidation of sulfur in the heterocyclic ring.

Reactions
* Malonyl-[acp] methyl ester => 3-Ketoglutaryl-[acp] methyl ester. Malonyl-[acp] methyl ester + Malonyl-[acyl-carrier protein] <=> 3-Ketoglutaryl-[acp] methyl ester + CO2 + Acyl-carrier protein (R10115, EC 2.3.1.179). Catalysed by 3-oxoacyl-[acyl-carrier-protein] synthase II: GJV80_02460, GJV80_13775.
* 3-Ketoglutaryl-[acp] methyl ester => 3-Hydroxyglutaryl-[acp] methyl ester. 3-Ketoglutaryl-[acp] methyl ester + NADPH + H+ <=> 3-Hydroxyglutaryl-[acp] methyl ester + NADP+ (R10116, EC 1.1.1.100). Catalysed by 3-oxoacyl-[acyl-carrier protein] reductase: GJV80_00475, GJV80_03350, GJV80_03385, GJV80_06615.
* Glutaryl-[acp] methyl ester => 3-Ketopimeloyl-[acp] methyl ester. Glutaryl-[acp] methyl ester + Malonyl-[acyl-carrier protein] <=> 3-Ketopimeloyl-[acp] methyl ester + CO2 + Acyl-carrier protein (R10119, EC 2.3.1.179). Catalysed by 3-oxoacyl-[acyl-carrier-protein] synthase II: GJV80_02460, GJV80_13775.
* 3-Ketopimeloyl-[acp] methyl ester => 3-Hydroxypimeloyl-[acp] methyl ester. 3-Ketopimeloyl-[acp] methyl ester + NADPH + H+ <=> 3-Hydroxypimeloyl-[acp] methyl ester + NADP+ (R10120, EC 1.1.1.100). Catalysed by 3-oxoacyl-[acyl-carrier protein] reductase: GJV80_00475, GJV80_03350, GJV80_03385, GJV80_06615.
* Biotin => Biotinyl-5'-AMP. ATP + Biotin <=> Diphosphate + Biotinyl-5'-AMP (R01074, EC 6.3.4.15). Catalysed by BirA family transcriptional regulator, biotin operon repressor / biotin---[acetyl-CoA-carboxylase] ligase: GJV80_22960.
* Biotinyl-5'-AMP => Holo-[carboxylase]. Biotinyl-5'-AMP + Apo-[carboxylase] <=> AMP + Holo-[carboxylase] (R05145, EC 6.3.4.15). Catalysed by BirA family transcriptional regulator, biotin operon repressor / biotin---[acetyl-CoA-carboxylase] ligase: GJV80_22960.
